A KEGG organism pathway
Organism: Leptodesmis sichuanensis (Prokaryotes > Bacteria > Cyanobacteriota > Leptodesmis)
Projected from a reference pathway through KEGG orthologs, so not all of it need apply to this organism.

[Interactions and regulation (reference wiring, genes placed by orthology)]
* KIK02_07140 [penP]/KIK02_11535 [penP] inhibits beta-Lactam antibiotics.
* beta-Lactam antibiotics inhibits KIK02_04905 [mrcA], mrdA, KIK02_23755 [ftsI] and the complex of KIK02_05600 [acrB]/KIK02_12840 [acrB]/KIK02_21440 [acrB] + KIK02_05605 [acrA]/KIK02_12845 [acrA]/KIK02_21445 [acrA].
* beta-Lactam antibiotics indirectly activates KIK02_08570 [ampG].

[Genes]
* KIK02_08570: AmpG family muropeptide MFS transporter [K08218]
* KIK02_07140: serine hydrolase [K17836; EC 3.5.2.6]
* KIK02_11535: serine hydrolase [K17836; EC 3.5.2.6]
* KIK02_05605: efflux RND transporter periplasmic adaptor subunit [K03585]
* KIK02_12845: efflux RND transporter periplasmic adaptor subunit [K03585]
* KIK02_21445: efflux RND transporter periplasmic adaptor subunit [K03585]
* KIK02_05600: efflux RND transporter permease subunit [K18138]
* KIK02_12840: efflux RND transporter permease subunit [K18138]
* KIK02_21440: efflux RND transporter permease subunit [K18138]
* KIK02_04905: penicillin-binding protein 1A [K05366; EC 2.4.99.28, 3.4.16.4]
* mrdA (KIK02_04065): penicillin-binding protein 2 [K05515; EC 3.4.16.4]
* mrdA (KIK02_22695): penicillin-binding protein 2 [K05515; EC 3.4.16.4]
* KIK02_23755: penicillin-binding protein 2 [K03587; EC 3.4.16.4]

This pathway is beta-Lactam resistance - Leptodesmis sichuanensis.
KEGG pathway lsc01501
Class: Human Diseases > Drug resistance: antimicrobial

The beta-lactam antibiotics are the most widely used group of antibiotics, which exert their effect by interfering with the structural crosslinking of peptidoglycans in bacterial cell walls. Over the past decades, a rapid increase in the number of beta-lactam-resistant clinical isolates is observed. Bacterial resistance to beta-lactam antibiotics can be achieved by any of the following strategies: producing inactivating enzymes called beta-lactamases, altering the beta-lactam targets of penicillin-binding proteins (PBPs), reducing transport of beta-lactams into the periplasmic space via changes in porins, and using the mechanisms for exclusion of beta-lactams by way of efflux pumps. Resistance may result from intrinsic properties of organisms, through gene mutations, and through plasmid- and transposon-specified genes.
